Pathway: IL-17 signaling pathway - Nyctereutes procyonoides (raccoon dog)
KEGG pathway npo04657
Organism: Nyctereutes procyonoides (raccoon dog) (Eukaryotes > Animals > Mammals > Carnivora)
Projected from a reference pathway through KEGG orthologs, so not all of it need apply to this organism.
Class: Organismal Systems > Immune system

The interleukin 17 (IL-17) family, a subset of cytokines consisting of IL-17A-F, plays crucial roles in both acute and chronic inflammatory responses. IL-17A, the hallmark cytokine of the newly defined T helper 17 (TH17) cell subset, has important roles in protecting the host against extracellular pathogens, but also promotes inflammatory pathology in autoimmune disease, whereas IL-17F is mainly involved in mucosal host defense mechanisms. IL-17E (IL-25) is an amplifier of Th2 immune responses. IL-17C has biological functions similar to those of IL-17A. The functions of IL-17B and IL-17D remain largely elusive. The IL-17 family signals via their correspondent receptors and activates downstream pathways that include NF-kappaB, MAPKs and C/EBPs to induce the expression of antimicrobial peptides, cytokines and chemokines. The receptor proximal adaptor Act1 (an NF-kappaB activator 1) is considered as the master mediator in IL-17A signaling. It is likely that Act1 is a common signal adaptor also shared by other members mediated signalings in this family.

Interactions and regulation (reference wiring, genes placed by orthology):
Key: -> activation, -| inhibition, => induced expression, =| repressed expression, --- binding, -+- dissociation, ..> indirect effect, -/- lost interaction, ... state change.
IL25 -> the complex of IL17RA + IL17RB
the complex of IL17RA + IL17RB -> TRADD; the complex of TRAF6 + TRAF3IP2
TRADD -> FADD
FADD -> CASP3/CASP8
the complex of TRAF6 + TRAF3IP2 -> NFKB1/RELA; FOS group (FOS, FOSB, JUN, JUND, FOSL1) (indirect effect)
FOS group => IL4; IL5; IL13; CCL17
NFKB1/RELA => IL4; IL5; IL13; CCL17
TRAF3IP2 -> IL17A; IL17RA
IL17A -> the complex of IL17RA + IL17RC
the complex of IL17RA + IL17RC -> MAPK1/MAPK3/129502349 [ERK]; GSK3B (indirect effect)
the complex of IL17RA + IL17RC --- TRAF3IP2
TRAF3IP2 -> the complex of TRAF5 + TRAF2
TRAF3IP2 -> TRAF6 (ubiquitination)
TRAF6 -> the complex of MAP3K7 + TAB3 + TAB2; CEBPB
TRAF6 -> MAPK11 group (MAPK11, MAPK12, MAPK13, MAPK14, MAPK9, MAPK10, MAPK8, MAPK1, MAPK3, MAPK6, MAPK4, MAPK7, 129502349 [ERK]) (indirect effect)
the complex of MAP3K7 + TAB3 + TAB2 -> the complex of IKBKB + CHUK + IKBKG (phosphorylation)
the complex of IKBKB + CHUK + IKBKG phosphorylates NFKBIA
MAPK11 group -> FOS group
FOS group => 129519109 [CXCL1_2_3]/129520159 [CXCL1_2_3]/129520255 [CXCL1_2_3]; 129519499 [CXCL5_6]; CXCL8; CXCL10; 129511180 [CCL2]; 129514437 [CCL7]; CCL20; IL6; TNF; PTGS2; CSF3; CSF2; MUC5AC/MUC5B; S100A8; S100A9; LCN2; MMP1; 129497419 [MMP3]; MMP9; MMP13
CEBPB => 129519109 [CXCL1_2_3]/129520159 [CXCL1_2_3]/129520255 [CXCL1_2_3]; 129519499 [CXCL5_6]; CXCL8; CXCL10; 129511180 [CCL2]; 129514437 [CCL7]; CCL20; IL6; TNF; PTGS2; CSF3; CSF2; MUC5AC/MUC5B; S100A8; S100A9; LCN2; MMP1; 129497419 [MMP3]; MMP9; MMP13
the complex of TRAF5 + TRAF2 -> ELAVL1 group (ELAVL1, 129508179 [ELAVL1], 129508347 [ELAVL1], 129514693 [ELAVL1], 129514697 [ELAVL1], 129515529 [ELAVL1])
the complex of TRAF5 + TRAF2 -| SRSF1
GSK3B -| CEBPB (phosphorylation)
MAPK1/MAPK3/129502349 [ERK] -| CEBPB (phosphorylation)
TRAF3 -| the complex of IL17RA + IL17RC
the complex of TNFAIP3 + ANAPC5 -| TRAF6
the complex of TNFAIP3 + ANAPC5 --- the complex of IL17RA + IL17RC
TBK1 -| TRAF3IP2 (phosphorylation)
NFKB1/RELA => 129519109 [CXCL1_2_3]/129520159 [CXCL1_2_3]/129520255 [CXCL1_2_3]; 129519499 [CXCL5_6]; CXCL8; CXCL10; 129511180 [CCL2]; 129514437 [CCL7]; CCL20; IL6; TNF; PTGS2; CSF3; CSF2; MUC5AC/MUC5B; S100A8; S100A9; LCN2; MMP1; 129497419 [MMP3]; MMP9; MMP13
NFKB1/RELA -+- NFKBIA
IL17F -> the complex of IL17RA + IL17RC
TRAF4 -| TRAF3IP2
IKBKE -> TRAF3IP2 (phosphorylation)
USP25 -| TRAF6; the complex of TRAF5 + TRAF2
IL17C -> the complex of IL17RA + IL17RE
the complex of IL17RA + IL17RE -> the complex of TRAF6 + TRAF3IP2
the complex of TRAF6 + TRAF3IP2 -> NFKB1/RELA; FOS group (indirect effect)
FOS group => IL1B; IFNG
NFKB1/RELA => IL1B; IFNG
IL17B -> IL17RB
IL17RB -> the complex of TRAF6 + TRAF3IP2
the complex of TRAF6 + TRAF3IP2 -> NFKB1/RELA; FOS group (indirect effect)

Genes:
MMP1 (129497337): interstitial collagenase [K01388; EC 3.4.24.7]
129497419: matrix metalloproteinase-3 (stromelysin 1, progelatinase) [K01394; EC 3.4.24.17]
MMP9 (129496726): matrix metalloproteinase-9 [K01403; EC 3.4.24.35]
CASP3 (129503548): caspase-3 isoform X1 [K02187; EC 3.4.22.56]
FADD (129503100): FAS-associated death domain protein [K02373]
NFKB1 (129521190): nuclear factor NF-kappa-B p105 subunit isoform X1 [K02580]
GSK3B (129503652): glycogen synthase kinase-3 beta isoform X1 [K03083; EC 2.7.11.26]
TNF (129512779): tumor necrosis factor [K03156]
TRADD (129497106): tumor necrosis factor receptor type 1-associated DEATH domain protein isoform X1 [K03171]
TRAF2 (129515072): TNF receptor-associated factor 2 [K03173; EC 2.3.2.27]
TRAF3 (129496135): TNF receptor-associated factor 3 [K03174]
TRAF6 (129494142): TNF receptor-associated factor 6 isoform X1 [K03175; EC 2.3.2.27]
ANAPC5 (129507972): anaphase-promoting complex subunit 5 isoform X1 [K03352]
129494639: LOW QUALITY PROTEIN: heat shock protein HSP 90-beta-like [K04079]
HSP90AA1 (129496348): heat shock protein HSP 90-alpha [K04079]
HSP90AB1 (129513069): heat shock protein HSP 90-beta [K04079]
129502349: mitogen-activated protein kinase 1/3 [K04371; EC 2.7.11.24]
MAPK1 (129507918): mitogen-activated protein kinase 1 [K04371; EC 2.7.11.24]
MAPK3 (129519082): mitogen-activated protein kinase 3 [K04371; EC 2.7.11.24]
FOS (129496401): protein c-Fos [K04379]
CASP8 (129523021): caspase-8 [K04398; EC 3.4.22.61]
TAB2 (129499952): TGF-beta-activated kinase 1 and MAP3K7-binding protein 2 [K04404]
MAP3K7 (129512811): mitogen-activated protein kinase kinase kinase 7 isoform X1 [K04427; EC 2.7.11.25]
MAPK9 (129494670): mitogen-activated protein kinase 9 isoform X1 [K04440; EC 2.7.11.24]
MAPK10 (129501796): mitogen-activated protein kinase 10 isoform X1 [K04440; EC 2.7.11.24]
MAPK8 (129522825): mitogen-activated protein kinase 8 isoform X1 [K04440; EC 2.7.11.24]
MAPK11 (129511619): mitogen-activated protein kinase 11 isoform X1 [K04441; EC 2.7.11.24]
MAPK12 (129511620): mitogen-activated protein kinase 12 isoform X1 [K04441; EC 2.7.11.24]
MAPK13 (129512956): mitogen-activated protein kinase 13 isoform X1 [K04441; EC 2.7.11.24]
MAPK14 (129512957): mitogen-activated protein kinase 14 isoform X1 [K04441; EC 2.7.11.24]
JUN (129497811): transcription factor Jun [K04448]
JUND (129521836): transcription factor jun-D [K04449]
MAPK7 (129497623): mitogen-activated protein kinase 7 isoform X1 [K04464; EC 2.7.11.24]
CHUK (129493669): inhibitor of nuclear factor kappa-B kinase subunit alpha isoform X1 [K04467; EC 2.7.11.10]
FOSL1 (129503227): fos-like antigen 1 [K04502]
IL1B (129510730): interleukin-1 beta [K04519]
IFNG (129512215): interferon gamma [K04687]
NFKBIA (129499457): NF-kappa-B inhibitor alpha [K04734]
RELA (129503049): transcription factor p65 isoform X1 [K04735]
IL17RA (129503424): interleukin-17 receptor A isoform X1 [K05164]
IL17RB (129522041): interleukin-17 receptor B isoform X1 [K05165]
IL17RC (129522433): interleukin-17 receptor C isoform X1 [K05166]
IL17RE (129522431): interleukin-17 receptor E isoform X1 [K05168]
IL6 (129502880): interleukin-6 [K05405]
TBK1 (129511757): serine/threonine-protein kinase TBK1 isoform X1 [K05410; EC 2.7.11.10]
CSF3 (129514444): granulocyte colony-stimulating factor [K05423]
CSF2 (129495169): granulocyte-macrophage colony-stimulating factor [K05427]
IL5 (129494863): interleukin 5 [K05428]
IL4 (129494903): interleukin 4 [K05430]
IL13 (129494904): interleukin 13 [K05435]
IL17A (129512492): interleukin 17A [K05489]
IL17B (129509764): interleukin 17B [K05490]
IL17C (129496856): interleukin 17C [K05491]
IL17D (129504488): interleukin 17D [K05492]
IL25 (129499512): interleukin 17E [K05493]
IL17F (129512872): interleukin 17F [K05494]
129519109: C-X-C motif chemokine 1/2/3 [K05505]
129520159: C-X-C motif chemokine 1/2/3 [K05505]
129520255: C-X-C motif chemokine 1/2/3 [K05505]
129519499: C-X-C motif chemokine 5/6 [K05506]
129514437: C-C motif chemokine 7 [K05509]
MAPK6 (129506292): mitogen-activated protein kinase 4/6 [K06855; EC 2.7.11.24]
MAPK4 (129508970): mitogen-activated protein kinase 4/6 [K06855; EC 2.7.11.24]
IKBKB (129515857): inhibitor of nuclear factor kappa-B kinase subunit beta isoform X1 [K07209; EC 2.7.11.10]
IKBKG (129517602): NF-kappa-B essential modulator isoform X1 [K07210]
IKBKE (129515179): inhibitor of nuclear factor kappa-B kinase subunit epsilon isoform X1 [K07211; EC 2.7.11.10]
MMP13 (129497416): collagenase 3 [K07994; EC 3.4.24.-]
FOSB (129500832): protein FosB [K09029]
HSP90B1 (129516837): endoplasmin [K09487]
TRAF4 (129517250): TNF receptor-associated factor 4 [K09848]
TRAF5 (129505849): TNF receptor-associated factor 5 [K09849]
CXCL8 (129520383): interleukin-8 [K10030]
CEBPB (129495071): CCAAT/enhancer binding protein (C/EBP), beta [K10048]
USP25 (129502313): ubiquitin carboxyl-terminal hydrolase 25 [K11849; EC 3.4.19.12]
TNFAIP3 (129509287): tumor necrosis factor alpha-induced protein 3 [K11859; EC 3.4.19.12]
PTGS2 (129505764): prostaglandin G/H synthase 2 isoform X1 [K11987; EC 1.14.99.1]
CXCL10 (129501825): C-X-C motif chemokine 10 [K12671]
TAB3 (129518333): TAK1-binding protein 3 [K12793]
SRSF1 (129507186): serine/arginine-rich splicing factor 1 [K12890]
129508179: ELAV-like protein 1 [K13088]
129508347: ELAV-like protein 1 [K13088]
129514693: LOW QUALITY PROTEIN: ELAV-like protein 1 [K13088]
129514697: LOW QUALITY PROTEIN: ELAV-like protein 1 [K13088]
129515529: LOW QUALITY PROTEIN: ELAV-like protein 1 [K13088]
ELAVL1 (129521488): ELAV-like protein 1 [K13088]
MUC5AC (129503163): LOW QUALITY PROTEIN: mucin-5AC [K13908]
MUC5B (129503164): mucin-5B [K13908]
129511180: C-C motif chemokine 2 [K14624]
CCL20 (129493885): C-C motif chemokine 20 [K14625]
CCL17 (129513373): C-C motif chemokine 17 [K21083]
TRAF3IP2 (129512570): adaptor protein CIKS [K21124]
S100A8 (129508949): protein S100-A8 [K21127]
S100A9 (129508936): protein S100-A9 [K21128]
LCN2 (129517322): lipocalin 2 [K21129]
